Organism: Borreliella garinii PBr. Proteins placed by automatic annotation (unreviewed entries).

Other members. Genes: acpP (BGAPBR_0729, B7XS93)

Pathway: fatty acid biosynthesis (lipid metabolism) in Borreliella garinii PBr.
